Chorismate biosynthesis in Devosia crocina

Class: Metabolic intermediate biosynthesis. Proteins placed by automatic annotation (unreviewed entries).

Sub-pathway: chorismate from D-erythrose 4-phosphate and phosphoenolpyruvate
Step 1 of 7: 3-deoxy-7-phosphoheptulonate synthase (EC 2.5.1.54). Genes: SAMN05216456_0833 (A0A1I7N546)
  D-erythrose 4-phosphate + phosphoenolpyruvate + H2O = 7-phospho-2-dehydro-3-deoxy-D-arabino-heptonate + phosphate [RHEA:14717]
Step 2 of 7: 3-dehydroquinate synthase (EC 4.2.3.4). Genes: aroB (SAMN05216456_2691, A0A1I7NQM2)
  7-phospho-2-dehydro-3-deoxy-D-arabino-heptonate = 3-dehydroquinate + phosphate [RHEA:21968]
Step 3 of 7: 3-dehydroquinate dehydratase (EC 4.2.1.10). Genes: aroQ (SAMN05216456_1762, A0A1I7NDJ6)
  3-dehydroquinate = 3-dehydroshikimate + H2O [RHEA:21096]
Step 4 of 7: shikimate dehydrogenase (NADP(+)) (EC 1.1.1.25). Genes: aroE (SAMN05216456_3041, A0A1I7NST1)
  shikimate + NADP(+) = 3-dehydroshikimate + NADPH + H(+) [RHEA:17737]
Step 5 of 7: shikimate kinase (EC 2.7.1.71). Genes: aroK (SAMN05216456_2690, A0A1I7NQT9)
  shikimate + ATP = 3-phosphoshikimate + ADP + H(+) [RHEA:13121]
Step 6 of 7: 3-phosphoshikimate 1-carboxyvinyltransferase (EC 2.5.1.19). Genes: aroA (SAMN05216456_1411, A0A1I7NAJ5)
  3-phosphoshikimate + phosphoenolpyruvate = 5-O-(1-carboxyvinyl)-3-phosphoshikimate + phosphate [RHEA:21256]
Step 7 of 7: chorismate synthase (EC 4.2.3.5). Genes: aroC (SAMN05216456_2365, A0A1I7NNG0)
  5-O-(1-carboxyvinyl)-3-phosphoshikimate = chorismate + phosphate [RHEA:21020]
